MapMan bin: Solute transport > channels > VIC superfamily > voltage-gated calcium cation channel (TPC)
Species: Lotus japonicus
Database: MapMan bin assignment (PLAZA 5.0)
Identifier: 24.3.2.1
Parent bin: Solute transport > channels > VIC superfamily

Genes assigned to this bin (1):
- Lj3g0012901
